Pathway: Phosphotransferase system (PTS) - Photorhabdus asymbiotica
KEGG pathway pay02060
Organism: Photorhabdus asymbiotica (Prokaryotes > Bacteria > Enterobacteria > Photorhabdus)
The steps and any description are KEGG's general ones. This genome's genes are matched to them by orthology.
Class: Environmental Information Processing > Membrane transport

The phosphoenolpyruvate (PEP)-dependent phosphotransferase system (PTS) is a major mechanism used by bacteria for uptake of carbohydrates, particularly hexoses, hexitols, and disaccharides, where the source of energy is from PEP. The PTS consists of two general components, enzyme I (EI) and histidine phosphocarrier protein (HPr), and of membrane-bound sugar specific permeases (enzymes II). Each enzyme II (EII) complex consists of one or two hydrophobic integral membrane domains (domains C and D) and two hydrophilic domains (domains A and B). EII complexes may exist as distinct proteins or as a single multidomain protein. The PTS catalyzes the uptake of carbohydrates and their conversion into their respective phosphoesters during transport. There are four successive phosphoryl transfers in the PTS. Initial autophosphorylation of EI, using PEP as a substrate, is followed by transfer of the phosphoryl group from EI to HPr. EIIA catalyzes the self-phosphoryl transfer from HPr after which the phosphoryl group is transferred to histidine or cysteine residues of EIIB. The sugar is transported through the membrane-bound EIIC and is phosphorylated by the appropriate sugar-specific EIIB.

[Interactions and regulation (reference wiring, genes placed by orthology)]
- ptsI activates ptsH by phosphorylation.
- ptsH activates crr, nagE, scrA, bglF/bglP, the complex of treB + crr, the complex of PAU_00314 [murP] + crr, the complex of celB + celA + celC, the complex of manZ + manY + manX, the complex of agaV + agaD + agaC + yadI, yadI and the complex of PAU_02589 [ulaA] + sgcA + sgaB by phosphorylation.
- crr is linked to D-Glucose 6-phosphate (relation type not given).
- The complex of manZ + manY + manX is linked to D-Mannose 6-phosphate (relation type not given).
- nagE is linked to N-Acetyl-D-glucosamine 6-phosphate (relation type not given).
- crr is linked to Maltose 6'-phosphate/D-Glucose 6-phosphate (relation type not given).
- bglF/bglP is linked to Arbutin 6-phosphate/Salicin 6-phosphate (relation type not given).
- scrA is linked to Sucrose 6-phosphate (relation type not given).
- crr is linked to Arbutin 6-phosphate/Salicin 6-phosphate/6-Phospho-beta-D-glucosyl-(1,4)-D-glucose (relation type not given).
- yadI is linked to D-Galactosamine 6-phosphate (relation type not given).
- The complex of agaV + agaD + agaC + yadI is linked to N-Acetyl-D-galactosamine 6-phosphate (relation type not given).
- The complex of PAU_00314 [murP] + crr is linked to N-Acetylmuramic acid 6-phosphate (relation type not given).
- The complex of treB + crr is linked to alpha,alpha'-Trehalose 6-phosphate (relation type not given).
- The complex of PAU_02589 [ulaA] + sgcA + sgaB is linked to L-Ascorbate 6-phosphate (relation type not given).
- The complex of celB + celA + celC is linked to N,N'-Diacetylchitobiose 6'-phosphate/6-Phospho-beta-D-glucosyl-(1,4)-D-glucose (relation type not given).
- D-Glucose is linked to crr (relation type not given).
- D-Mannose is linked to the complex of manZ + manY + manX (relation type not given).
- fruK is linked to beta-D-Fructose 1,6-bisphosphate (relation type not given).
- N-Acetyl-D-glucosamine is linked to nagE (relation type not given).
- Maltose/D-Glucose is linked to crr (relation type not given).
- ptsP activates ptsO by phosphorylation.
- ptsO activates ptsN by phosphorylation.
- Sucrose is linked to scrA (relation type not given).
- Arbutin/Salicin is linked to bglF/bglP (relation type not given).
- Arbutin/Salicin/Cellobiose is linked to crr (relation type not given).
- N-Acetyl-D-galactosamine is linked to the complex of agaV + agaD + agaC + yadI (relation type not given).
- D-Galactosamine is linked to yadI (relation type not given).
- Nitrogen is linked to ptsN (relation type not given).
- alpha,alpha-Trehalose is linked to the complex of treB + crr (relation type not given).
- N-Acetylmuramate is linked to the complex of PAU_00314 [murP] + crr (relation type not given).
- Ascorbate is linked to the complex of PAU_02589 [ulaA] + sgcA + sgaB (relation type not given).
- Cellobiose/Chitobiose is linked to the complex of celB + celA + celC (relation type not given).

[Genes]
- ptsI (PAU_01403): phosphoenolpyruvate-protein phosphotransferase (phosphotransferas system, enzyme i) [K08483; EC 2.7.3.9]
- ptsH (PAU_01404): phosphocarrier protein hpr (histidine-containing protein) [K02784]
- crr (PAU_01402): glucose-specific phosphotransferase enzyme IIA component [K02777; EC 2.7.1.-]
- nagE (PAU_03088): pts system, n-acetylglucosamine-specific iiabc component [K02804; EC 2.7.1.193]
- scrA (PAU_01260): PTS system, sucrose-specific IIBC [K02810; EC 2.7.1.211]
- bglF (PAU_00547): beta-glucoside-specific phosphotransferase system-dependent permease [K02757; EC 2.7.1.-]
- bglP (PAU_00549): similar to beta-glucoside permease iiabc component [K02757; EC 2.7.1.-]
- treB (PAU_01357): pts system, trehalose-specific iibc component (eiibc-tre) (trehalose permease iibc component) (phosphotransferase enzyme ii, bc component (eii-tre) [K02819; EC 2.7.1.201]
- PAU_00314: putative PTS system EIIBC component [K11192; EC 2.7.1.192]
- celC (PAU_01786): pts system, cellobiose-specific iia component (eiia-cel) (cellobiose permease iia component) (phosphotransferase enzyme ii, a component (eiii-cel) [K02759; EC 2.7.1.196, 2.7.1.205]
- celA (PAU_01788): pts system, cellobiose-specific iib component [K02760; EC 2.7.1.196, 2.7.1.205]
- celB (PAU_01787): phosphotransferase system cellobiose-specific component iic [K02761]
- manX (PAU_01837): pts system, mannose-specific iiab component (eiiab-man) (mannose permease iiab component) (phosphotransferase enzyme ii, ab component (eiii-man) [K02794; EC 2.7.1.191]
- manY (PAU_01836): pts system, mannose-specific iic component (eiic-man) (mannose permease iic component) (phosphotransferase enzyme ii, c component (eii-p-man) [K02795]
- manZ (PAU_01835): pts system, mannose-specific iid component (eiid-man) (mannose permease iid component) (phosphotransferase enzyme ii, d component (eii-m-man) [K02796]
- yadI (PAU_00778): similar to putative pts system iia component yadi of escherichia coli [K02744; EC 2.7.1.-]
- agaV (PAU_00775): pts system, n-acetylgalactosamine-specific iib component 2 (eiib-aga' (n-acetylgalactosamine-permease iib component 2) (phosphotransferas enzyme ii, b component 2) [K02745; EC 2.7.1.-]
- agaC (PAU_00776): pts system, n-acetylgalactosamine-specific iic component 1 (eiic-aga (n-acetylgalactosamine-permease iic component 1) [K02746]
- agaD (PAU_00777): pts system, n-acetylgalactosamine-specific iid component (eiid-aga (n-acetylgalactosamine-permease iid component) (phosphotransferas enzyme ii, d component) [K02747]
- sgcA (PAU_02591): putative phosphotransferase enzyme ii, a component sgca [K02821; EC 2.7.1.194]
- sgaB (PAU_02590): conserved hypothetical protein [K02822; EC 2.7.1.194]
- PAU_02589: conserved hypothetical protein [K03475]
- fruK (PAU_01678): 1-phosphofructokinase [K00882; EC 2.7.1.56]
- ptsP (PAU_00580): phosphoenolpyruvate-protein phosphotransferase pts (phosphotransferase system, enzyme i) (enzyme i-ntr) [K08484; EC 2.7.3.9]
- ptsO (PAU_03683): phosphocarrier protein npr (nitrogen related hpr) [K08485]
- ptsN (PAU_03681): nitrogen regulatory iia protein (enzyme iia-ntr) (phosphotransferas enzyme ii, a component) [K02806; EC 2.7.1.-]

[Compounds on the reference map, across all species]
Pyruvate; D-Glucose; Ascorbate; Phosphoenolpyruvate; Sucrose; D-Glucose 6-phosphate; D-Fructose; D-Galactose; N-Acetyl-D-glucosamine; D-Mannose; Cellobiose; Maltose; Lactose; D-Mannose 6-phosphate; D-Glucosamine; D-Glucosamine 6-phosphate; D-Fructose 1,6-bisphosphate; N-Acetyl-D-glucosamine 6-phosphate; Mannitol; D-Mannitol 1-phosphate; alpha,alpha'-Trehalose 6-phosphate; Nitrogen; D-Sorbitol; alpha,alpha-Trehalose; D-Fructose 1-phosphate; Sorbitol 6-phosphate; D-Galactose 6-phosphate; N-Acetyl-D-galactosamine; Salicin; Sorbose; Chitobiose; Galactitol; D-Glucoside; D-Galactosamine; N-Acetylmuramate; Sorbose 1-phosphate; Maltose 6'-phosphate; 2-Amino-2-deoxy-D-gluconate; 6-Phospho-beta-D-glucosyl-(1,4)-D-glucose; Lactose 6'-phosphate; Arbutin; Arbutin 6-phosphate; Salicin 6-phosphate; Galactitol 1-phosphate; N-Acetyl-D-galactosamine 6-phosphate; D-Galactosamine 6-phosphate; 2-O-(alpha-D-Mannosyl)-D-glycerate; L-Ascorbate 6-phosphate; Fructoselysine; Fructoselysine 6-phosphate; Sucrose 6-phosphate; N-Acetylmuramic acid 6-phosphate; 2-O-(6-Phospho-alpha-mannosyl)-D-glycerate; D-Glucosaminate-6-phosphate; Glucoselysine; Glucoselysine-6-phosphate; N,N'-Diacetylchitobiose 6'-phosphate

[Related pathways]
- Fructose and mannose metabolism
